Organism: Cardamine hirsuta
Source: MapMan bin assignment (PLAZA 5.0)

Genes assigned to this bin (1):
- CARHR261990

MapMan bin: Cell cycle organisation > mitosis and meiosis > metaphase to anaphase transition > Anaphase-Promoting Complex/Cyclosome (APC/C)-dependent ubiquitination > APC/C E3 ubiquitin protein ligase complex > catalytic core subcomplex > scaffold component APC2
Identifier: 13.3.3.1.1.3.1
Parent bin: Cell cycle organisation > mitosis and meiosis > metaphase to anaphase transition > Anaphase-Promoting Complex/Cyclosome (APC/C)-dependent ubiquitination > APC/C E3 ubiquitin protein ligase complex > catalytic core subcomplex
